UDP-N-acetyl-alpha-D-glucosamine biosynthesis in Crenobacter luteus

Class: Nucleotide-sugar biosynthesis. Proteins placed by automatic annotation (unreviewed entries).

Sub-pathway: UDP-N-acetyl-alpha-D-glucosamine from N-acetyl-alpha-D-glucosamine 1-phosphate
Step 1 of 1: UDP-N-acetylglucosamine diphosphorylase (EC 2.7.7.23); glucosamine-1-phosphate N-acetyltransferase (EC 2.3.1.157). Genes: glmU (AVW16_08450, A0A163CZT4)
  N-acetyl-alpha-D-glucosamine 1-phosphate + UTP + H(+) = UDP-N-acetyl-alpha-D-glucosamine + diphosphate [RHEA:13509]
  alpha-D-glucosamine 1-phosphate + acetyl-CoA = N-acetyl-alpha-D-glucosamine 1-phosphate + CoA + H(+) [RHEA:13725]
